# Thiamine metabolism - Mesorhizobium australicum
KEGG pathway mam00730
Organism: Mesorhizobium australicum (Prokaryotes > Bacteria > Alphaproteobacteria > Mesorhizobium)
The steps and any description are KEGG's general ones. This genome's genes are matched to them by orthology.
Only part of this genome's gene assignments is listed here.
Class: Metabolism > Metabolism of cofactors and vitamins

[Reactions]
4-Amino-5-hydroxymethyl-2-methylpyrimidine diphosphate + 2-(2-Carboxy-4-methylthiazol-5-yl)ethyl phosphate => Thiamin monophosphate. 4-Amino-5-hydroxymethyl-2-methylpyrimidine diphosphate + 2-(2-Carboxy-4-methylthiazol-5-yl)ethyl phosphate <=> Thiamin monophosphate + Diphosphate + CO2 (R10712, EC 2.5.1.3). Catalysed by thiamine-phosphate pyrophosphorylase: Mesau_01311.
Thiamine => Thiamin diphosphate. ATP + Thiamine <=> AMP + Thiamin diphosphate (R00619, EC 2.7.6.2). Catalysed by thiamine pyrophosphokinase: Mesau_01353.
4-Amino-5-hydroxymethyl-2-methylpyrimidine diphosphate + 4-Methyl-5-(2-phosphooxyethyl)thiazole => Thiamin monophosphate. 4-Amino-5-hydroxymethyl-2-methylpyrimidine diphosphate + 4-Methyl-5-(2-phosphooxyethyl)thiazole <=> Diphosphate + Thiamin monophosphate (R03223, EC 2.5.1.3). Catalysed by thiamine-phosphate pyrophosphorylase: Mesau_01311.
Thiamin diphosphate => Thiamin triphosphate. Thiamin diphosphate + ADP <=> Thiamin triphosphate + AMP (R11319, EC 2.7.4.3). Catalysed by adenylate kinase: Mesau_02942, Mesau_04225.
D-Glyceraldehyde 3-phosphate + Pyruvate => 1-Deoxy-D-xylulose 5-phosphate. Pyruvate + D-Glyceraldehyde 3-phosphate <=> 1-Deoxy-D-xylulose 5-phosphate + CO2 (R05636, EC 2.2.1.7). Catalysed by 1-deoxy-D-xylulose-5-phosphate synthase: Mesau_05121.
[Enzyme]-cysteine + L-Cysteine => [Enzyme]-S-sulfanylcysteine. [Enzyme]-cysteine + L-Cysteine <=> [Enzyme]-S-sulfanylcysteine + L-Alanine (R07460, EC 2.8.1.7). Catalysed by cysteine desulfurase: Mesau_04450, Mesau_05880.
